RNA processing > RNA surveillance > mRNA deadenylation-dependent decay > mRNA deadenylation
Acer truncatum, MapMan bin assignment (PLAZA 5.0)

Identifier: 16.4.2.1
Parent bin: RNA processing > RNA surveillance > mRNA deadenylation-dependent decay
Child terms with annotated genes: RNA processing > RNA surveillance > mRNA deadenylation-dependent decay > mRNA deadenylation > poly(A)-specific ribonuclease (PARN) (1); RNA processing > RNA surveillance > mRNA deadenylation-dependent decay > mRNA deadenylation > CCR4-NOT complex (10)

RNA processing > RNA surveillance > mRNA deadenylation-dependent decay > mRNA deadenylation > poly(A)-specific ribonuclease (PARN) (1):
Atru.chr2.3696

RNA processing > RNA surveillance > mRNA deadenylation-dependent decay > mRNA deadenylation > CCR4-NOT complex (10):
Atru.chr1.760, Atru.chr5.219, Atru.chr3.3737, Atru.chr2.1318, Atru.chr3.3151, Atru.chr8.1183, Atru.chr2.1341, Atru.chr3.3794, Atru.chr8.1400, Atru.chr8.2548
